Organism: Actinidia chinensis
Source: MapMan bin assignment (PLAZA 5.0)

Genes assigned to this bin (2):
- Actinidia09575
- Actinidia31448

MapMan bin: Chromatin organisation > post-translational histone modification > histone deacetylation > HD1 histone deacetylase family > class-I histone deacetylase activities > SNL-HDA19 histone deacetylase complex > associated component SAP18
Identifier: 12.3.2.1.1.2.3
Parent bin: Chromatin organisation > post-translational histone modification > histone deacetylation > HD1 histone deacetylase family > class-I histone deacetylase activities > SNL-HDA19 histone deacetylase complex
